Glyoxylate Metabolism in Virgibacillus subterraneus CGMCC 1 7734
Subsystem of EMBL GEMs Virgibacillus subterraneus CGMCC 1 7734, a genome-scale metabolic model of Virgibacillus subterraneus CGMCC 1 7734. It holds 3 reactions and 2 genes.
The model file names no subsystems; reactions are grouped by the subsystem or pathway that their identifiers have in BiGG, VMH, KEGG or MetaCyc, so a group may be only a fragment of its pathway.

- ATP + (R)-Glycerate → 3-Phospho-D-glycerate + ADP + H+ in the cytosol. Glycerate kinase (EC 2.7.1.31), encoded by WP_092505345.1.
- Glyoxylate + H+ + NADH → Glycolate + NAD+ in the cytosol. Glycolate dehydrogenase (NAD) (EC 1.1.1.79), encoded by WP_092502783.1.
- Glyoxylate + H+ + NADPH → Glycolate + NADP+ in the cytosol. Glycolate dehydrogenase (NADP) (EC 1.1.1.79), encoded by WP_092502783.1.